Thiamine diphosphate biosynthesis in Embleya scabrispora

Class: Cofactor biosynthesis. Proteins placed by automatic annotation (unreviewed entries).

Sub-pathway: 4-amino-2-methyl-5-diphosphomethylpyrimidine from 5-amino-1-(5-phospho-D-ribosyl)imidazole
Step 2 of 3: hydroxymethylpyrimidine kinase (EC 2.7.1.49); phosphooxymethylpyrimidine kinase (EC 2.7.4.7). Genes: B4N89_08390 (A0A1T3NVZ5)
  4-amino-5-hydroxymethyl-2-methylpyrimidine + ATP = 4-amino-2-methyl-5-(phosphooxymethyl)pyrimidine + ADP + H(+) [RHEA:23096]
  4-amino-2-methyl-5-(phosphooxymethyl)pyrimidine + ATP = 4-amino-2-methyl-5-(diphosphooxymethyl)pyrimidine + ADP [RHEA:19893]

Sub-pathway: thiamine phosphate from 4-amino-2-methyl-5-diphosphomethylpyrimidine and 4-methyl-5-(2-phosphoethyl)-thiazole
Step 1 of 1: thiamine phosphate synthase (EC 2.5.1.3). Genes: thiE (B4N89_22145, A0A1T3P301)
  2-[(2R,5Z)-2-carboxy-4-methylthiazol-5(2H)-ylidene]ethyl phosphate + 4-amino-2-methyl-5-(diphosphooxymethyl)pyrimidine + 2 H(+) = thiamine phosphate + CO2 + diphosphate [RHEA:47844]
  4-methyl-5-(2-phosphooxyethyl)-thiazole + 4-amino-2-methyl-5-(diphosphooxymethyl)pyrimidine + H(+) = thiamine phosphate + diphosphate [RHEA:22328]
  2-(2-carboxy-4-methylthiazol-5-yl)ethyl phosphate + 4-amino-2-methyl-5-(diphosphooxymethyl)pyrimidine + 2 H(+) = thiamine phosphate + CO2 + diphosphate [RHEA:47848]

Sub-pathway: thiamine diphosphate from thiamine phosphate
Step 1 of 1: thiamine-phosphate kinase (EC 2.7.4.16). Genes: thiL (B4N89_08395, A0A1T3NW12)
  thiamine phosphate + ATP = thiamine diphosphate + ADP [RHEA:15913]

Not placed at a step:
Member: glycine oxidase (EC 1.4.3.19). Genes: B4N89_22130 (A0A1T3P2F9)
  glycine + O2 + H2O = glyoxylate + H2O2 + NH4(+) [RHEA:11532]
Member: phosphomethylpyrimidine synthase (EC 4.1.99.17). Genes: thiC (B4N89_14545, A0A1T3NZ52)
  5-amino-1-(5-phospho-beta-D-ribosyl)imidazole + S-adenosyl-L-methionine = 4-amino-2-methyl-5-(phosphooxymethyl)pyrimidine + CO + 5'-deoxyadenosine + formate + L-methionine + 3 H(+) [RHEA:24840]
Member: thiazole synthase (EC 2.8.1.10). Genes: thiG (B4N89_22120, A0A1T3P8M3)
  [ThiS sulfur-carrier protein]-C-terminal-Gly-aminoethanethioate + 2-iminoacetate + 1-deoxy-D-xylulose 5-phosphate = [ThiS sulfur-carrier protein]-C-terminal Gly-Gly + 2-[(2R,5Z)-2-carboxy-4-methylthiazol-5(2H)-ylidene]ethyl phosphate + 2 H2O + H(+) [RHEA:26297]
Member: aminopyrimidine aminohydrolase (EC 3.5.99.2). Genes: B4N89_14555 (A0A1T3NZ07)
  4-amino-5-aminomethyl-2-methylpyrimidine + H2O = 4-amino-5-hydroxymethyl-2-methylpyrimidine + NH4(+) [RHEA:31799]
  thiamine + H2O = 5-(2-hydroxyethyl)-4-methylthiazole + 4-amino-5-hydroxymethyl-2-methylpyrimidine + H(+) [RHEA:17509]
